MapMan bin: Cellular respiration > tricarboxylic acid cycle > succinate dehydrogenase complex > components > membrane-anchor component SDH3
Species: Oropetium thomaeum
Database: MapMan bin assignment (PLAZA 5.0)
Identifier: 2.3.6.1.3
Parent bin: Cellular respiration > tricarboxylic acid cycle > succinate dehydrogenase complex > components

Genes assigned to this bin (1):
- Ot_Chr6_gn36681
